Clusters of the STRING functional association network
Organism: Batrachochytrium dendrobatidis JAM81
Each line gives the genes, then the name.

BATDEDRAFT_831, F4NSH0_BATDJ, F4NSU8_BATDJ, F4NSW1_BATDJ, F4NT05_BATDJ, F4NT71_BATDJ, F4NTE9_BATDJ, F4NTJ2_BATDJ, F4NTM6_BATDJ, F4NU31_BATDJ, F4NUA9_BATDJ, F4NUL3_BATDJ, F4NV05_BATDJ, F4NVJ3_BATDJ, F4NVZ0_BATDJ, F4NW72_BATDJ, F4NWI8_BATDJ, F4NWQ0_BATDJ, F4NWW3_BATDJ, F4NX46_BATDJ, F4NXL3_BATDJ, F4NXU3_BATDJ, F4NYX3_BATDJ, F4NZC4_BATDJ, F4NZF4_BATDJ, F4P0D6_BATDJ, F4P0V6_BATDJ, F4P1U7_BATDJ, F4P2U1_BATDJ, F4P379_BATDJ, F4P3F2_BATDJ, F4P3G2_BATDJ, F4P3H2_BATDJ, F4P4D0_BATDJ, F4P4H3_BATDJ, F4P506_BATDJ, NOP7, F4P5K7_BATDJ, F4P762_BATDJ, F4P8F5_BATDJ, F4P968_BATDJ, ERB1, F4P9J1_BATDJ, F4P9K9_BATDJ, F4PA39_BATDJ, F4PAD5_BATDJ, TIF6, F4PAW8_BATDJ, F4PAX9_BATDJ, F4PB24_BATDJ, F4PBI9_BATDJ, F4PBR6_BATDJ, F4PC28_BATDJ, F4PCM5_BATDJ, F4PD91_BATDJ, F4PDS5_BATDJ, F4PDV3_BATDJ, F4PDW9_BATDJ -> Ribosomal large subunit biogenesis, and ATP-dependent RNA helicase DEAD-box, conserved site
BATDEDRAFT_831, F4NSH0_BATDJ, F4NSU8_BATDJ, F4NSW1_BATDJ, F4NTE9_BATDJ, F4NTJ2_BATDJ, F4NTM6_BATDJ, F4NU31_BATDJ, F4NUA9_BATDJ, F4NUL3_BATDJ, F4NV05_BATDJ, F4NVZ0_BATDJ, F4NW72_BATDJ, F4NWI8_BATDJ, F4NWQ0_BATDJ, F4NWW3_BATDJ, F4NX46_BATDJ, F4NXL3_BATDJ, F4NXU3_BATDJ, F4NYX3_BATDJ, F4NZC4_BATDJ, F4NZF4_BATDJ, F4P0D6_BATDJ, F4P0V6_BATDJ, F4P1U7_BATDJ, F4P379_BATDJ, F4P3F2_BATDJ, F4P3G2_BATDJ, F4P3H2_BATDJ, F4P4D0_BATDJ, F4P4H3_BATDJ, F4P506_BATDJ, NOP7, F4P5K7_BATDJ, F4P762_BATDJ, F4P968_BATDJ, ERB1, F4P9J1_BATDJ, F4P9K9_BATDJ, F4PA39_BATDJ, F4PAD5_BATDJ, TIF6, F4PAW8_BATDJ, F4PAX9_BATDJ, F4PB24_BATDJ, F4PC28_BATDJ, F4PCM5_BATDJ, F4PDS5_BATDJ, F4PDV3_BATDJ, F4PDW9_BATDJ -> Ribosomal large subunit biogenesis, and ATP-dependent RNA helicase DEAD-box, conserved site
BATDEDRAFT_831, F4NSH0_BATDJ, F4NTE9_BATDJ, F4NTJ2_BATDJ, F4NTM6_BATDJ, F4NU31_BATDJ, F4NUA9_BATDJ, F4NUL3_BATDJ, F4NV05_BATDJ, F4NVZ0_BATDJ, F4NWQ0_BATDJ, F4NWW3_BATDJ, F4NXL3_BATDJ, F4NZC4_BATDJ, F4NZF4_BATDJ, F4P0V6_BATDJ, F4P1U7_BATDJ, F4P379_BATDJ, F4P3F2_BATDJ, F4P3G2_BATDJ, F4P3H2_BATDJ, F4P4D0_BATDJ, F4P4H3_BATDJ, F4P506_BATDJ, NOP7, F4P5K7_BATDJ, F4P968_BATDJ, ERB1, F4P9J1_BATDJ, F4P9K9_BATDJ, F4PA39_BATDJ, F4PAD5_BATDJ, TIF6, F4PAW8_BATDJ, F4PAX9_BATDJ, F4PB24_BATDJ, F4PC28_BATDJ, F4PCM5_BATDJ, F4PDS5_BATDJ, F4PDW9_BATDJ -> Ribosomal large subunit biogenesis, and GTP-binding protein, orthogonal bundle domain superfamily
BATDEDRAFT_831, F4NSH0_BATDJ, F4NTE9_BATDJ, F4NTJ2_BATDJ, F4NTM6_BATDJ, F4NU31_BATDJ, F4NUL3_BATDJ, F4NV05_BATDJ, F4NVZ0_BATDJ, F4NWQ0_BATDJ, F4NWW3_BATDJ, F4NXL3_BATDJ, F4NZC4_BATDJ, F4NZF4_BATDJ, F4P0V6_BATDJ, F4P1U7_BATDJ, F4P3F2_BATDJ, F4P3G2_BATDJ, F4P3H2_BATDJ, F4P4D0_BATDJ, F4P4H3_BATDJ, F4P506_BATDJ, NOP7, F4P5K7_BATDJ, ERB1, F4P9J1_BATDJ, F4P9K9_BATDJ, F4PAD5_BATDJ, TIF6, F4PAW8_BATDJ, F4PAX9_BATDJ, F4PC28_BATDJ, F4PCM5_BATDJ, F4PDS5_BATDJ, F4PDW9_BATDJ -> Ribosomal large subunit biogenesis, and GTP-binding protein, orthogonal bundle domain superfamily
F4NSH0_BATDJ, F4NTE9_BATDJ, F4NTJ2_BATDJ, F4NTM6_BATDJ, F4NU31_BATDJ, F4NUL3_BATDJ, F4NV05_BATDJ, F4NWQ0_BATDJ, F4NWW3_BATDJ, F4NXL3_BATDJ, F4NZC4_BATDJ, F4NZF4_BATDJ, F4P0V6_BATDJ, F4P1U7_BATDJ, F4P3F2_BATDJ, F4P3G2_BATDJ, F4P3H2_BATDJ, F4P4D0_BATDJ, F4P4H3_BATDJ, F4P506_BATDJ, NOP7, F4P5K7_BATDJ, ERB1, F4P9J1_BATDJ, F4PAD5_BATDJ, TIF6, F4PAW8_BATDJ, F4PC28_BATDJ, F4PCM5_BATDJ, F4PDW9_BATDJ -> Preribosome, large subunit precursor, and Ribosomal large subunit biogenesis
F4NTE9_BATDJ, F4NTM6_BATDJ, F4NU31_BATDJ, F4NUL3_BATDJ, F4NV05_BATDJ, F4NWQ0_BATDJ, F4NWW3_BATDJ, F4NXL3_BATDJ, F4P3G2_BATDJ, F4P4D0_BATDJ, F4P4H3_BATDJ, NOP7, F4P5K7_BATDJ, ERB1, F4P9J1_BATDJ, F4PAD5_BATDJ, F4PC28_BATDJ -> Preribosome, large subunit precursor, and rRNA (cytosine-C5-)-methyltransferase activity
F4NTE9_BATDJ, F4NUL3_BATDJ, F4NV05_BATDJ, F4NXL3_BATDJ, NOP7, F4P5K7_BATDJ, ERB1, F4P9J1_BATDJ, F4PAD5_BATDJ, F4PC28_BATDJ -> Maturation of LSU-rRNA, and Assembly of large subunit precursor of preribosome
F4NXL3_BATDJ, NOP7, F4P5K7_BATDJ, ERB1, F4PC28_BATDJ -> Maturation of LSU-rRNA from tricistronic rRNA transcript (SSU-rRNA, 5.8S rRNA, LSU-rRNA), and GTP-binding protein, orthogonal bundle domain superfamily
F4NRU0_BATDJ, MED10, F4NT16_BATDJ, F4NUJ0_BATDJ, F4NUV4_BATDJ, F4NYD4_BATDJ, F4P0Y7_BATDJ, F4P179_BATDJ, F4P2P2_BATDJ, F4P4K2_BATDJ, F4P515_BATDJ, F4P5I5_BATDJ, MED4, F4P847_BATDJ, F4P8L0_BATDJ, MED18, F4P8U2_BATDJ, F4P935_BATDJ, F4P9J5_BATDJ, MED6, F4PA47_BATDJ, F4PDM5_BATDJ, F4PDW5_BATDJ -> Mediator complex, and Dolichyldiphosphatase activity
F4NSH0_BATDJ, F4NTJ2_BATDJ, F4NZC4_BATDJ, F4NZF4_BATDJ, F4P0V6_BATDJ, F4P1U7_BATDJ, F4P3H2_BATDJ, F4P506_BATDJ, TIF6, F4PCM5_BATDJ, F4PDW9_BATDJ -> Ribosome localization, and Ribosomal large subunit assembly
F4NSH0_BATDJ, F4NTJ2_BATDJ, F4P0V6_BATDJ, F4P3H2_BATDJ, F4P506_BATDJ -> Mixed, incl. Ribosomal protein S8e, and Ribosomal protein L24e-related
F4NRU0_BATDJ, MED10, F4NUJ0_BATDJ, F4NYD4_BATDJ, F4P0Y7_BATDJ, F4P179_BATDJ, F4P4K2_BATDJ, MED4, F4P847_BATDJ, F4P8L0_BATDJ, MED18, F4P8U2_BATDJ, F4P935_BATDJ, F4P9J5_BATDJ, MED6, F4PDM5_BATDJ, F4PDW5_BATDJ -> Mediator complex, and Proton-transporting V-type ATPase complex assembly
F4NSU8_BATDJ, F4NSW1_BATDJ, F4NW72_BATDJ, F4NWI8_BATDJ, F4NX46_BATDJ, F4NXU3_BATDJ, F4NYX3_BATDJ, F4P0D6_BATDJ, F4P762_BATDJ, F4PDV3_BATDJ -> Mixed, incl. ATP-dependent RNA helicase DEAD-box, conserved site, and Noc1p-Noc2p complex
F4NWI8_BATDJ, F4NX46_BATDJ, F4P0D6_BATDJ, F4P762_BATDJ, F4PDV3_BATDJ -> Noc1p-Noc2p complex, and RNA helicase, DEAD-box type, Q motif
F4NRK3_BATDJ, F4NRQ1_BATDJ, F4NRS5_BATDJ, F4NS02_BATDJ, F4NSI5_BATDJ, F4NT07_BATDJ, F4NT46_BATDJ, NAT10, F4NT94_BATDJ, F4NUE8_BATDJ, F4NUU7_BATDJ, F4NUW6_BATDJ, F4NUX0_BATDJ, F4NV94_BATDJ, F4NVT4_BATDJ, F4NVT5_BATDJ, F4NW56_BATDJ, F4NW83_BATDJ, F4NWT9_BATDJ, F4NXR0_BATDJ, F4NY09_BATDJ, F4P030_BATDJ, F4P1N4_BATDJ, F4P1V3_BATDJ, F4P210_BATDJ, F4P2D5_BATDJ, F4P2I5_BATDJ, F4P2K0_BATDJ, F4P2T4_BATDJ, F4P3J8_BATDJ, F4P3N6_BATDJ, F4P4W3_BATDJ, F4P4W5_BATDJ, F4P4W6_BATDJ, F4P534_BATDJ, F4P5T0_BATDJ, F4P6T7_BATDJ, F4P7C4_BATDJ, F4P7C5_BATDJ, F4P7C6_BATDJ, F4P7U0_BATDJ, F4P7U4_BATDJ, F4P827_BATDJ, F4P897_BATDJ, F4P8I4_BATDJ, F4P925_BATDJ, F4P957_BATDJ, F4P9U1_BATDJ, F4P9V6_BATDJ, F4PAB1_BATDJ, F4PAY2_BATDJ, F4PB45_BATDJ, F4PCG8_BATDJ, F4PD01_BATDJ, F4PD37_BATDJ, F4PE00_BATDJ, F4PE28_BATDJ -> Small-subunit processome, and U3 small nucleolar RNA-associated protein 10
F4NRK3_BATDJ, F4NRQ1_BATDJ, F4NRS5_BATDJ, F4NS02_BATDJ, F4NSI5_BATDJ, F4NT07_BATDJ, F4NT46_BATDJ, NAT10, F4NUE8_BATDJ, F4NUU7_BATDJ, F4NUW6_BATDJ, F4NUX0_BATDJ, F4NV94_BATDJ, F4NVT4_BATDJ, F4NVT5_BATDJ, F4NW56_BATDJ, F4NW83_BATDJ, F4NWT9_BATDJ, F4NXR0_BATDJ, F4P030_BATDJ, F4P1N4_BATDJ, F4P1V3_BATDJ, F4P210_BATDJ, F4P2D5_BATDJ, F4P2I5_BATDJ, F4P2K0_BATDJ, F4P3J8_BATDJ, F4P3N6_BATDJ, F4P4W3_BATDJ, F4P4W5_BATDJ, F4P4W6_BATDJ, F4P534_BATDJ, F4P6T7_BATDJ, F4P7C4_BATDJ, F4P7C5_BATDJ, F4P7C6_BATDJ, F4P7U0_BATDJ, F4P7U4_BATDJ, F4P827_BATDJ, F4P897_BATDJ, F4P8I4_BATDJ, F4P925_BATDJ, F4P957_BATDJ, F4P9U1_BATDJ, F4P9V6_BATDJ, F4PAB1_BATDJ, F4PAY2_BATDJ, F4PCG8_BATDJ, F4PD01_BATDJ, F4PD37_BATDJ, F4PE00_BATDJ, F4PE28_BATDJ -> Small-subunit processome, and U3 small nucleolar RNA-associated protein 10
F4NRK3_BATDJ, F4NRQ1_BATDJ, F4NS02_BATDJ, F4NSI5_BATDJ, F4NT07_BATDJ, F4NT46_BATDJ, NAT10, F4NUU7_BATDJ, F4NUW6_BATDJ, F4NUX0_BATDJ, F4NV94_BATDJ, F4NVT5_BATDJ, F4NW56_BATDJ, F4NW83_BATDJ, F4NWT9_BATDJ, F4NXR0_BATDJ, F4P1N4_BATDJ, F4P1V3_BATDJ, F4P210_BATDJ, F4P2D5_BATDJ, F4P2I5_BATDJ, F4P2K0_BATDJ, F4P3J8_BATDJ, F4P4W3_BATDJ, F4P4W6_BATDJ, F4P534_BATDJ, F4P6T7_BATDJ, F4P7C4_BATDJ, F4P7C5_BATDJ, F4P7C6_BATDJ, F4P7U0_BATDJ, F4P7U4_BATDJ, F4P827_BATDJ, F4P897_BATDJ, F4P8I4_BATDJ, F4P925_BATDJ, F4P957_BATDJ, F4P9U1_BATDJ, F4P9V6_BATDJ, F4PAB1_BATDJ, F4PAY2_BATDJ, F4PD01_BATDJ, F4PD37_BATDJ, F4PE00_BATDJ, F4PE28_BATDJ -> Small-subunit processome, and U3 small nucleolar RNA-associated protein 10
MED10, F4NUJ0_BATDJ, F4P0Y7_BATDJ, F4P179_BATDJ, F4P4K2_BATDJ, MED4, F4P8L0_BATDJ, MED18, F4P8U2_BATDJ, F4P9J5_BATDJ, MED6, F4PDW5_BATDJ -> Mediator complex
F4NRK3_BATDJ, F4NRQ1_BATDJ, F4NS02_BATDJ, F4NSI5_BATDJ, F4NT07_BATDJ, F4NT46_BATDJ, NAT10, F4NUU7_BATDJ, F4NUW6_BATDJ, F4NV94_BATDJ, F4NW56_BATDJ, F4NW83_BATDJ, F4NWT9_BATDJ, F4NXR0_BATDJ, F4P1N4_BATDJ, F4P1V3_BATDJ, F4P210_BATDJ, F4P2D5_BATDJ, F4P2I5_BATDJ, F4P2K0_BATDJ, F4P3J8_BATDJ, F4P4W3_BATDJ, F4P4W6_BATDJ, F4P534_BATDJ, F4P6T7_BATDJ, F4P7C4_BATDJ, F4P7U4_BATDJ, F4P827_BATDJ, F4P897_BATDJ, F4P8I4_BATDJ, F4P925_BATDJ, F4P957_BATDJ, F4P9U1_BATDJ, F4P9V6_BATDJ, F4PAB1_BATDJ, F4PD01_BATDJ, F4PD37_BATDJ, F4PE00_BATDJ, F4PE28_BATDJ -> Small-subunit processome
F4NRK3_BATDJ, F4NRQ1_BATDJ, F4NS02_BATDJ, F4NSI5_BATDJ, F4NT46_BATDJ, NAT10, F4NUU7_BATDJ, F4NUW6_BATDJ, F4NW56_BATDJ, F4NW83_BATDJ, F4NWT9_BATDJ, F4NXR0_BATDJ, F4P1N4_BATDJ, F4P1V3_BATDJ, F4P210_BATDJ, F4P2D5_BATDJ, F4P2I5_BATDJ, F4P2K0_BATDJ, F4P3J8_BATDJ, F4P4W3_BATDJ, F4P4W6_BATDJ, F4P534_BATDJ, F4P6T7_BATDJ, F4P7U4_BATDJ, F4P897_BATDJ, F4P8I4_BATDJ, F4P957_BATDJ, F4P9U1_BATDJ, F4P9V6_BATDJ, F4PAB1_BATDJ, F4PD01_BATDJ, F4PD37_BATDJ, F4PE00_BATDJ, F4PE28_BATDJ -> Small-subunit processome
F4NRK3_BATDJ, F4NRQ1_BATDJ, F4NS02_BATDJ, F4NT46_BATDJ, F4NUU7_BATDJ, F4NUW6_BATDJ, F4NW83_BATDJ, F4P1V3_BATDJ, F4P210_BATDJ, F4P2D5_BATDJ, F4P2I5_BATDJ, F4P2K0_BATDJ, F4P3J8_BATDJ, F4P4W3_BATDJ, F4P4W6_BATDJ, F4P534_BATDJ, F4P6T7_BATDJ, F4P7U4_BATDJ, F4P897_BATDJ, F4P8I4_BATDJ, F4P957_BATDJ, F4P9U1_BATDJ, F4P9V6_BATDJ, F4PAB1_BATDJ, F4PD01_BATDJ, F4PD37_BATDJ, F4PE00_BATDJ, F4PE28_BATDJ -> Small-subunit processome
F4NRK3_BATDJ, F4NT46_BATDJ, F4NUU7_BATDJ, F4NUW6_BATDJ, F4P2D5_BATDJ, F4P2K0_BATDJ, F4P3J8_BATDJ, F4P4W3_BATDJ, F4P4W6_BATDJ, F4P897_BATDJ, F4P8I4_BATDJ, F4P957_BATDJ, F4P9V6_BATDJ, F4PE00_BATDJ -> Small-subunit processome
F4NRK3_BATDJ, F4NT46_BATDJ, F4NUU7_BATDJ, F4NUW6_BATDJ, F4P2K0_BATDJ, F4P4W6_BATDJ, F4P957_BATDJ, F4PE00_BATDJ -> Small-subunit processome
F4P2D5_BATDJ, F4P3J8_BATDJ, F4P4W3_BATDJ, F4P897_BATDJ, F4P8I4_BATDJ, F4P9V6_BATDJ -> 90S preribosome, and Sas10/Utp3/C1D
MED10, F4NUJ0_BATDJ, F4P0Y7_BATDJ, MED18, MED6 -> Activator
F4NRQ1_BATDJ, F4NS02_BATDJ, F4NW83_BATDJ, F4P210_BATDJ, F4PD37_BATDJ, F4PE28_BATDJ -> Pwp2p-containing subcomplex of 90S preribosome, and Endonucleolytic cleavage in 5-ETS of tricistronic rRNA transcript (SSU-rRNA, 5.8S rRNA, LSU-rRNA)
F4NRS5_BATDJ, F4NUE8_BATDJ, F4P030_BATDJ, F4P3N6_BATDJ, F4P4W5_BATDJ -> rRNA-processing protein Fcf1/Utp23, and ATP-dependent RNA helicase DEAD-box, conserved site
F4NT94_BATDJ, F4NY09_BATDJ, F4P2T4_BATDJ, F4P5T0_BATDJ, F4PB45_BATDJ -> Mixed, incl. NUC153 domain, and Initiation factor eIF-4 gamma, MA3
F4NWK5_BATDJ, F4NXV2_BATDJ, F4NZ14_BATDJ, F4P028_BATDJ, F4P0M0_BATDJ, F4P3J0_BATDJ, F4P3Y1_BATDJ, F4P4T5_BATDJ, F4P5H4_BATDJ, F4PB47_BATDJ -> Preribosome, small subunit precursor, and RIO kinase
F4P028_BATDJ, F4P0M0_BATDJ, F4P3J0_BATDJ, F4P3Y1_BATDJ, F4P5H4_BATDJ -> Preribosome, small subunit precursor
F4NRX9_BATDJ, F4NT56_BATDJ, F4NTM1_BATDJ, F4NVS6_BATDJ, F4NWU1_BATDJ, F4NWU9_BATDJ, F4NY02_BATDJ, F4P0B3_BATDJ, F4P109_BATDJ, F4P3I6_BATDJ, F4P3N9_BATDJ, F4P439_BATDJ, F4P6X7_BATDJ, F4P9X9_BATDJ, F4PAR3_BATDJ, F4PB33_BATDJ, F4PBJ4_BATDJ, F4PDS3_BATDJ -> mRNA decay by 3 to 5 exoribonuclease, and Cse1
F4NRX9_BATDJ, F4NT56_BATDJ, F4NTM1_BATDJ, F4P0B3_BATDJ, F4P3N9_BATDJ, F4P439_BATDJ, F4P6X7_BATDJ, F4P9X9_BATDJ, F4PAR3_BATDJ, F4PB33_BATDJ, F4PBJ4_BATDJ -> Nuclear ncRNA surveillance
F4NRX9_BATDJ, F4NTM1_BATDJ, F4P0B3_BATDJ, F4P6X7_BATDJ, F4PAR3_BATDJ, F4PB33_BATDJ -> Exonucleolytic catabolism of deadenylated mRNA
F4NSE5_BATDJ, F4NZG3_BATDJ, F4NZH7_BATDJ, F4P2D4_BATDJ, F4P484_BATDJ, F4PA42_BATDJ, F4PB27_BATDJ -> Telomere Extension By Telomerase
F4NRC0_BATDJ, F4NS77_BATDJ, F4NSU9_BATDJ, F4NY14_BATDJ, F4NZ25_BATDJ, F4NZF7_BATDJ, F4NZN1_BATDJ, F4P0H0_BATDJ, TRM82, F4P5X1_BATDJ, F4P9H2_BATDJ, F4PA94_BATDJ, F4PBD1_BATDJ, F4PE66_BATDJ, F4PG29_BATDJ -> tRNA methylation, and tRNA pseudouridine synthase
F4NRC0_BATDJ, F4NSU9_BATDJ, F4NY14_BATDJ, F4NZF7_BATDJ, TRM82, F4P5X1_BATDJ, F4P9H2_BATDJ, F4PA94_BATDJ, F4PE66_BATDJ, F4PG29_BATDJ -> Mixed, incl. tRNA (guanine-N7-)-methyltransferase activity, and tRNA (m1A) methyltransferase complex
F4NSU9_BATDJ, TRM82, F4P5X1_BATDJ, F4P9H2_BATDJ, F4PG29_BATDJ -> tRNA (guanine-N7-)-methyltransferase activity, and tRNA (m1A) methyltransferase complex
F4NUC3_BATDJ, F4NX55_BATDJ, F4NXK3_BATDJ, F4P019_BATDJ, F4P4Z3_BATDJ -> Mixed, incl. S-adenosyl-L-methionine binding, and Programmed cell death protein 2, C-terminal
F4NRY8_BATDJ, F4NTG8_BATDJ, F4NU32_BATDJ, F4NUA4_BATDJ, F4NUR1_BATDJ, F4NVC0_BATDJ, F4NZK4_BATDJ, F4NZU6_BATDJ, F4P1L2_BATDJ, F4P2R1_BATDJ, F4P2U2_BATDJ, F4P483_BATDJ, F4P520_BATDJ, F4P960_BATDJ, F4P9G4_BATDJ, F4PEV9_BATDJ -> Mixed, incl. Pseudouridine synthase activity, and Alpha/beta knot methyltransferases
F4NTG8_BATDJ, F4NUA4_BATDJ, F4NVC0_BATDJ, F4NZK4_BATDJ, F4NZU6_BATDJ, F4P2R1_BATDJ, F4P2U2_BATDJ, F4P483_BATDJ, F4P520_BATDJ, F4P960_BATDJ, F4P9G4_BATDJ -> Pseudouridine synthase activity, and SpoU rRNA Methylase family
